D-gluconate degradation in Fusarium mundagurra

Class: Carbohydrate acid metabolism. Proteins placed by automatic annotation (unreviewed entries).

Member: gluconokinase (EC 2.7.1.12). Genes: FMUND_5357 (A0A8H5YVA7), FMUND_1885 (A0A8H6DQ07)
  D-gluconate + ATP = 6-phospho-D-gluconate + ADP + H(+) [RHEA:19433]
